Propanoyl-CoA degradation in Erythrobacter aureus

Class: Metabolic intermediate metabolism. Proteins placed by automatic annotation (unreviewed entries).

Sub-pathway: succinyl-CoA from propanoyl-CoA
Step 1 of 3: propionyl-CoA carboxylase (EC 6.4.1.3). Genes: DVR09_08280 (A0A345YEI4)
  propanoyl-CoA + hydrogencarbonate + ATP = (S)-methylmalonyl-CoA + ADP + phosphate + H(+) [RHEA:23720]
